Secondary metabolism > phenolics > flavonoid biosynthesis > flavonol glycosides > flavonol-3-O-rhamnosyltransferase
Erigeron canadensis, MapMan bin assignment (PLAZA 5.0)

Identifier: 9.2.2.7.2
Parent bin: Secondary metabolism > phenolics > flavonoid biosynthesis > flavonol glycosides

Genes assigned to this bin (3):
- ECA236G0117
- ECA236G1004
- ECA240G0899
